Galactose metabolism in Bacteroides fragilis ERR2230126
Subsystem of AGORA2 Bacteroides fragilis ERR2230126, a genome-scale metabolic model of Bacteroides fragilis ERR2230126, version 2.01. It holds 5 reactions and 27 genes.

1. b-galactosidase (LACZ), EC 3.2.1.23
   H2O + Lactose → D-Galactose + D-glucose  (cytosol)
   Genes: ERR2230126.contigs.RAST.CDS.441 or ERR2230126.contigs.RAST.CDS.3788 or ERR2230126.contigs.RAST.CDS.1100 or ERR2230126.contigs.RAST.CDS.435 or ERR2230126.contigs.RAST.CDS.2194 or ERR2230126.contigs.RAST.CDS.2302 or ERR2230126.contigs.RAST.CDS.3376 or ERR2230126.contigs.RAST.CDS.481 or ERR2230126.contigs.RAST.CDS.4300 or ERR2230126.contigs.RAST.CDS.2195 or ERR2230126.contigs.RAST.CDS.3592 or ERR2230126.contigs.RAST.CDS.1022 or ERR2230126.contigs.RAST.CDS.1897 or ERR2230126.contigs.RAST.CDS.3051 or ERR2230126.contigs.RAST.CDS.926 or ERR2230126.contigs.RAST.CDS.3372 or ERR2230126.contigs.RAST.CDS.2995 or ERR2230126.contigs.RAST.CDS.3481
   MetaNetX MNXR93705

2. Galactokinase (GALK), EC 2.7.1.6
   ATP + D-Galactose → ADP + D-galactopyranose 1-phosphate + H+  (cytosol)
   Genes: ERR2230126.contigs.RAST.CDS.3776
   MetaNetX MNXR32659

3. Galactose-1-Phosphate Uridylyltransferase (GALT), EC 2.7.7.10, 2.7.7.64
   D-galactopyranose 1-phosphate + H+ + UTP ⇌ Diphosphate + UDP-D-galactose(2-)  (cytosol)
   Rhea 14212; KEGG R00502; MetaNetX MNXR100014

4. UDPglucose 4-Epimerase (UDPG4E), EC 5.1.3.2
   UDPglucose ⇌ UDP-D-galactose(2-)  (cytosol)
   Genes: ERR2230126.contigs.RAST.CDS.3678 or ERR2230126.contigs.RAST.CDS.1688 or ERR2230126.contigs.RAST.CDS.4268 or ERR2230126.contigs.RAST.CDS.92 or ERR2230126.contigs.RAST.CDS.3560 or ERR2230126.contigs.RAST.CDS.1667 or ERR2230126.contigs.RAST.CDS.257 or ERR2230126.contigs.RAST.CDS.1266
   KEGG R00291; MetaNetX MNXR105057

5. UDPglucose-Hexose-1-Phosphate Uridylyltransferase (UGLT), EC 2.7.7.12
   D-galactopyranose 1-phosphate + UDPglucose ⇌ D-Glucose 1-phosphate + UDP-D-galactose(2-)  (cytosol)
   KEGG R00955; MetaNetX MNXR105090